Organism: Durio zibethinus
Source: MapMan bin assignment (PLAZA 5.0)

Genes assigned to this bin (46):
Duzib041G0529, Duzib052G0207, Duzib068G0497, Duzib084G0431, Duzib093G2027, Duzib106G0594, Duzib106G0682, Duzib106G1012, Duzib106G1541, Duzib106G1638, Duzib114G0161, Duzib114G0255, Duzib114G0446, Duzib114G0477, Duzib114G0522, Duzib114G0675, Duzib114G0837, Duzib114G1025, Duzib128G1228, Duzib128G1266, Duzib132G0481, Duzib133G1266, Duzib133G1465, Duzib133G1489, Duzib138G0429,
Duzib147G0881, Duzib147G1174, Duzib147G1346, Duzib150G0523, Duzib150G0822, Duzib151G0465, Duzib168G0126, Duzib177G0420, Duzib177G1216, Duzib187G0725, Duzib187G1068, Duzib192G0750, Duzib205G0078, Duzib205G1111, Duzib248G1676, Duzib251G0090, Duzib251G0572, Duzib251G0587, Duzib264G0200, Duzib264G0539, Duzib264G1078

MapMan bin: Enzyme classification > EC_2 transferases > EC_2.1 transferase transferring one-carbon group
Identifier: 50.2.1
Parent bin: Enzyme classification > EC_2 transferases
